Pathway: Porphyrin metabolism - Lactobacillus iners
KEGG pathway lid00860
Organism: Lactobacillus iners (Prokaryotes > Bacteria > Bacilli > Lactobacillus)
Derived from the reference map by orthology, which does not show that the pathway is active here.
Class: Metabolism > Metabolism of cofactors and vitamins

## Reactions
- Protoporphyrin => Heme. Protoporphyrin + Fe2+ <=> Heme + 2 H+ (R00310, EC 4.98.1.1). Catalysed by protoporphyrin/coproporphyrin ferrochelatase: hemH (GYK47_05320).
- Coproporphyrin III => Fe-coproporphyrin III. Fe-coproporphyrin III + 2 H+ <=> Coproporphyrin III + Fe2+ (R11329, EC 4.99.1.9). Catalysed by protoporphyrin/coproporphyrin ferrochelatase: hemH.
